Heme O biosynthesis in Streptomyces liliifuscus

Class: Porphyrin-containing compound metabolism. Proteins placed by automatic annotation (unreviewed entries).

Sub-pathway: heme O from protoheme
Step 1 of 1: heme o synthase (EC 2.5.1.141). Genes: ctaB (JEQ17_35140, A0A7T7L618)
  heme b + (2E,6E)-farnesyl diphosphate + H2O = Fe(II)-heme o + diphosphate [RHEA:28070]
